Fatty Acid Degradation in Marinobacter mangrovi
Subsystem of 2803918.3 (emmamglass/ProbioticsAndWomensHealth), a genome-scale metabolic model of Marinobacter mangrovi. It holds 12 reactions and 60 genes.
The model file names no subsystems; reactions are grouped by the subsystem or pathway that their identifiers have in BiGG, VMH, KEGG or MetaCyc, so a group may be only a fragment of its pathway.
The model names genes by KEGG entries, such as mad:HP15_3375. These are probably homologs, not this organism's own genes.

reaction | equation | compartment | EC | gene rule | PMID
Butanoyl-CoA:oxygen 2-oxidoreductase | Butyryl-CoA + FAD <-> Crotonyl-CoA + FADH2 | cytosol | 1.3.3.6, 1.3.8.1, 1.3.99.- | mad:HP15_3375 or brk:CWS35_35550 or bme:BMEII0495 or bja:blr7270 or msx:AU14_16170 or fnu:FN1424 or gps:C427_1949 or mad:HP15_1008 or mari:ACP86_15220 or mad:HP15_3578 or mari:ACP86_06615 or rca:Rcas_1889 or bmb:BruAb1_1314 or fre:Franean1_4497 or rby:CEJ39_14080 or rpt:Rpal_0885 or sen:SACE_5025 or msr:AU15_20505 or reh:H16_B0752 or pht:BLM14_15080 | -
Probable Enoyl-Coa Hydratase/Isomerase | H2O + Crotonyl-CoA <-> (S)-3-Hydroxybutyryl-CoA | cytosol | 4.2.1.-, 4.2.1.17, 4.2.1.55 | arr:ARUE_c04700 or hmi:soil367_15315 or asoc:CB4_02579 or msq:BKP64_06765 or bkw:BkAM31D_02965 or dex:HWD60_13890 or maq:Maqu_2490 or msd:MYSTI_03118 or acit:HPK19_11665 or mcht:MCHIJ_42380 | -
Long-Chain-3-Hydroxyacyl-Coa Dehydrogenase | NAD + (S)-3-Hydroxybutyryl-CoA <-> NADH + H+ + Acetoacetyl-CoA | cytosol | 1.1.1.211, 1.1.1.35 | msq:BKP64_15915 or cbw:RR42_s3042 or msq:BKP64_06765 or fgu:SD28_06830 or maq:Maqu_2490 or mari:ACP86_10450 | -
Acetyl-Coa C-Acyltransferase, Putative / 3-Ketoacyl-Coa Thiolase, Putative | 2 Acetyl-CoA <-> CoA + Acetoacetyl-CoA | cytosol | 2.3.1.9 | msr:AU15_01420 or msq:BKP64_14225 or mara:D0851_19565 or gps:C427_0296 or msq:BKP64_15910 or msr:AU15_13750 or mlq:ASQ50_04770 or mara:D0851_08980 | -
(S)-3-Hydroxybutanoyl-CoA 3-epimerase | (S)-3-Hydroxybutyryl-CoA <-> (R)-3-Hydroxybutanoyl-CoA | cytosol | 5.1.2.3 | msq:BKP64_06765 or maq:Maqu_2490 | -
Glutaryl-CoA:(acceptor) 2,3-oxidoreductase (decarboxylating) | Glutaryl-CoA + FAD + H+ <-> CO2 + Crotonyl-CoA + FADH2 | cytosol | 1.3.99.7 | axe:P40_06305 | -
Lauroyl-CoA:(acceptor) 2,3-oxidoreductase | (2E)-Dodecenoyl-CoA + FADH2 -> Lauroyl-CoA + FAD | cytosol | 1.3.3.6, 1.3.99.-, 1.3.99.13 | mad:HP15_3375 or brk:CWS35_35550 or bme:BMEII0495 or bja:blr7270 or msx:AU14_16170 or mad:HP15_1008 or mari:ACP86_15220 or mad:HP15_3578 or mari:ACP86_06615 or rca:Rcas_1889 or fre:Franean1_4497 or rby:CEJ39_14080 or rpt:Rpal_0885 or sen:SACE_5025 or msr:AU15_20505 or pht:BLM14_15080 | -
Octanoyl-CoA:oxygen 2-oxidoreductase | (2E)-Octenoyl-CoA + FADH2 -> Octanoyl-CoA + FAD | cytosol | 1.3.3.6, 1.3.99.-, 1.3.99.13 | mad:HP15_3375 or brk:CWS35_35550 or bme:BMEII0495 or bja:blr7270 or msx:AU14_16170 or mad:HP15_1008 or mari:ACP86_15220 or mad:HP15_3578 or mari:ACP86_06615 or rca:Rcas_1889 or fre:Franean1_4497 or rby:CEJ39_14080 or rpt:Rpal_0885 or sen:SACE_5025 or msr:AU15_20505 or pht:BLM14_15080 | -
Decanoyl-CoA:(acceptor) 2,3-oxidoreductase | (2E)-Decenoyl-CoA + FADH2 -> Decanoyl-CoA + FAD | cytosol | 1.3.3.6, 1.3.99.-, 1.3.99.13 | mad:HP15_3375 or brk:CWS35_35550 or bme:BMEII0495 or bja:blr7270 or msx:AU14_16170 or mad:HP15_1008 or mari:ACP86_15220 or mad:HP15_3578 or mari:ACP86_06615 or rca:Rcas_1889 or fre:Franean1_4497 or rby:CEJ39_14080 or rpt:Rpal_0885 or sen:SACE_5025 or msr:AU15_20505 or pht:BLM14_15080 | -
primary_alcohol:NAD+ oxidoreductase | 1-Alcohol + NAD <-> RCHO + NADH + H+ | cytosol | 1.1.1.1, 1.1.1.71 | msr:AU15_06480 or rpa:RPA2018 or xom:XOO1325 or hma:pNG7103 or btro:FJR70_10400 or ret:RHE_PF00203 or bxe:Bxe_B2518 or reh:H16_B1699 or asip:AQUSIP_05260 or mad:HP15_3135 or msq:BKP64_13940 or efa:EF0111 or nic:DSQ20_07550 or gyc:GYMC61_0742 | -
Aldehyde:NAD+ oxidoreductase | H2O + NAD + RCHO <-> Fatty acid + NADH + 2 H+ | cytosol | 1.2.1.3, 1.2.1.5 | bxe:Bxe_A0172 or mad:HP15_3945 or sld:T261_0279 | -
cis,cis-3,6-Dodecadienoyl-CoA delta3-cis-delta2-trans-isomerase | cis,cis-3,6-Dodecadienoyl-CoA <-> trans,cis-Lauro-2,6-dienoyl-CoA | cytosol | 5.3.3.8 | msq:BKP64_06765 | -